Glyoxylate and dicarboxylate metabolism - Pseudomonas extremorientalis 1502IPR-01
KEGG pathway pext00630
Organism: Pseudomonas extremorientalis 1502IPR-01
Derived from the reference map by orthology, which does not show that the pathway is active here.
Only part of this genome's gene assignments is listed here.
Class: Metabolism > Carbohydrate metabolism

Reactions
Glycine => Ammonia. Glycine + Tetrahydrofolate + NAD+ <=> 5,10-Methylenetetrahydrofolate + Ammonia + CO2 + NADH + H+ (R01221, EC 1.4.1.27). Catalysed by dihydrolipoyl dehydrogenase: lpdA (LUU92_09325), lpdA (LUU92_18355); glycine cleavage system T protein (aminomethyltransferase): gcvT (LUU92_22900), gcvT (LUU92_27590).
Citrate <=> cis-Aconitate. Citrate <=> cis-Aconitate + H2O (R01325, EC 4.2.1.3). Catalysed by aconitate hydratase 2 / 2-methylisocitrate dehydratase: acnB (LUU92_15505).
cis-Aconitate <=> Isocitrate. Isocitrate <=> cis-Aconitate + H2O (R01900, EC 4.2.1.3). Catalysed by aconitate hydratase 2 / 2-methylisocitrate dehydratase: acnB.
Isocitrate => Glyoxylate. Isocitrate <=> Succinate + Glyoxylate (R00479, EC 4.1.3.1). Catalysed by isocitrate/methylisocitrate lyase: aceA (LUU92_17260).
N-Formylderivatives => Formate. N-Formyl-L-glutamate + H2O <=> Formate + L-Glutamate (R00525, EC 3.5.1.68). Catalysed by N-formylglutamate deformylase: hutG (LUU92_01945).
N-Formylderivatives => Formate. 10-Formyltetrahydrofolate + H2O <=> Formate + Tetrahydrofolate (R00944, EC 3.5.1.10). Catalysed by formyltetrahydrofolate deformylase: purU (LUU92_23095), purU (LUU92_26525).
